Organism: Metschnikowia aff. pulcherrima. Proteins placed by automatic annotation (unreviewed entries).

Other members. Genes: MPUL0A03420 (METSCH_A03420, A0A4P6XE22), MPUL0A03200 (METSCH_A03200, A0A4P6XGV0), MPUL0A05300 (METSCH_A05300, A0A4P6XGY6), MPUL0A02080 (METSCH_A02080, A0A4P6XHR5), MPUL0A14270 (METSCH_A14270, A0A4P6XHZ2), MPUL0A09820 (METSCH_A09820, A0A4P6XIT1), MPUL0B00860 (METSCH_B00860, A0A4P6XK77), MPUL0B04180 (METSCH_B04180, A0A4P6XMI1), MPUL0E04490 (METSCH_E04490, A0A4P6XRM6), MPUL0F03840 (METSCH_F03840, A0A4P6XT76), MPUL0E04470 (METSCH_E04470, A0A4P6XTQ3), MPUL0F05030 (METSCH_F05030, A0A4P6XVH1), MPUL0E03020 (METSCH_E03020, A0A4V1AEQ8)

Pathway: protein ubiquitination (protein modification) in Metschnikowia aff. pulcherrima.
